# Peptidoglycan biosynthesis - Candidatus Hamiltonella defensa (Acyrthosiphon pisum)
KEGG pathway hde00550
Organism: Candidatus Hamiltonella defensa (Acyrthosiphon pisum) (Prokaryotes > Bacteria > Enterobacteria > Williamhamiltonella)
Genes are placed on KEGG's reference pathway by orthology. The organism may not use every step.
Class: Metabolism > Glycan biosynthesis and metabolism

[Reactions]
- UDP-N-acetyl-alpha-D-glucosamine => UDP-N-acetyl-3-(1-carboxyvinyl)-D-glucosamine. Phosphoenolpyruvate + UDP-N-acetyl-alpha-D-glucosamine <=> UDP-N-acetyl-3-(1-carboxyvinyl)-D-glucosamine + Orthophosphate (R00660, EC 2.5.1.7). Catalysed by UDP-N-acetylglucosamine 1-carboxyvinyltransferase: murA (HDEF_1955).
- UDP-N-acetyl-3-(1-carboxyvinyl)-D-glucosamine => UDP-N-acetylmuramate. UDP-N-acetylmuramate + NAD+ <=> UDP-N-acetyl-3-(1-carboxyvinyl)-D-glucosamine + NADH + H+ (R03191, EC 1.3.1.98). Catalysed by UDP-N-acetylmuramate dehydrogenase: murB (HDEF_1599).
- UDP-N-acetylmuramate => UDP-N-acetylmuramoyl-L-alanine. ATP + UDP-N-acetylmuramate + L-Alanine <=> ADP + Orthophosphate + UDP-N-acetylmuramoyl-L-alanine (R03193, EC 6.3.2.8). Catalysed by UDP-N-acetylmuramate--alanine ligase: murC (HDEF_1782).
- UDP-N-acetylmuramoyl-L-alanine => UDP-N-acetylmuramoyl-L-alanyl-D-glutamate. ATP + UDP-N-acetylmuramoyl-L-alanine + D-Glutamate <=> ADP + Orthophosphate + UDP-N-acetylmuramoyl-L-alanyl-D-glutamate (R02783, EC 6.3.2.9). Catalysed by UDP-N-acetylmuramoylalanine--D-glutamate ligase: murD (HDEF_1785).
- UDP-N-acetylmuramoyl-L-alanyl-gamma-D-glutamyl-L-lysine + D-Alanyl-D-alanine => UDPMurNAc(oyl-L-Ala-D-gamma-Glu-L-Lys-D-Ala-D-Ala). ATP + UDP-N-acetylmuramoyl-L-alanyl-gamma-D-glutamyl-L-lysine + D-Alanyl-D-alanine <=> ADP + Orthophosphate + UDPMurNAc(oyl-L-Ala-D-gamma-Glu-L-Lys-D-Ala-D-Ala) (R04573, EC 6.3.2.10). Catalysed by UDP-N-acetylmuramoyl-tripeptide--D-alanyl-D-alanine ligase: murF (HDEF_1787).
- UDPMurNAc(oyl-L-Ala-D-gamma-Glu-L-Lys-D-Ala-D-Ala) + di-trans,poly-cis-Undecaprenyl phosphate => MurAc(oyl-L-Ala-D-gamma-Glu-L-Lys-D-Ala-D-Ala)-diphospho-undecaprenol. UDPMurNAc(oyl-L-Ala-D-gamma-Glu-L-Lys-D-Ala-D-Ala) + di-trans,poly-cis-Undecaprenyl phosphate <=> UMP + MurAc(oyl-L-Ala-D-gamma-Glu-L-Lys-D-Ala-D-Ala)-diphospho-undecaprenol (R05629, EC 2.7.8.13). Catalysed by phospho-N-acetylmuramoyl-pentapeptide-transferase: mraY (HDEF_1786).
- MurAc(oyl-L-Ala-D-gamma-Glu-L-Lys-D-Ala-D-Ala)-diphospho-undecaprenol => Undecaprenyl-diphospho-N-acetylmuramoyl-(N-acetylglucosamine)-L-alanyl-gamma-D-glutamyl-L-lysyl-D-alanyl-D-alanine. MurAc(oyl-L-Ala-D-gamma-Glu-L-Lys-D-Ala-D-Ala)-diphospho-undecaprenol + UDP-N-acetyl-alpha-D-glucosamine <=> Undecaprenyl-diphospho-N-acetylmuramoyl-(N-acetylglucosamine)-L-alanyl-gamma-D-glutamyl-L-lysyl-D-alanyl-D-alanine + UDP (R05662, EC 2.4.1.227). Catalysed by UDP-N-acetylglucosamine--N-acetylmuramyl-(pentapeptide) pyrophosphoryl-undecaprenol N-acetylglucosamine transferase: murG (HDEF_1783).
- UDP-N-acetylmuramoyl-L-alanyl-D-glutamate => UDP-N-acetylmuramoyl-L-alanyl-gamma-D-glutamyl-meso-2,6-diaminopimelate. ATP + UDP-N-acetylmuramoyl-L-alanyl-D-glutamate + meso-2,6-Diaminoheptanedioate <=> ADP + Orthophosphate + UDP-N-acetylmuramoyl-L-alanyl-gamma-D-glutamyl-meso-2,6-diaminopimelate (R02788, EC 6.3.2.13). Catalysed by UDP-N-acetylmuramoyl-L-alanyl-D-glutamate--2,6-diaminopimelate ligase: murE (HDEF_1788).
- UDP-N-acetylmuramoyl-L-alanyl-gamma-D-glutamyl-meso-2,6-diaminopimelate + D-Alanyl-D-alanine => UDP-N-acetylmuramoyl-L-alanyl-D-glutamyl-6-carboxy-L-lysyl-D-alanyl-D-alanine. ATP + UDP-N-acetylmuramoyl-L-alanyl-gamma-D-glutamyl-meso-2,6-diaminopimelate + D-Alanyl-D-alanine <=> ADP + Orthophosphate + UDP-N-acetylmuramoyl-L-alanyl-D-glutamyl-6-carboxy-L-lysyl-D-alanyl-D-alanine (R04617, EC 6.3.2.10). Catalysed by UDP-N-acetylmuramoyl-tripeptide--D-alanyl-D-alanine ligase: murF.
- UDP-N-acetylmuramoyl-L-alanyl-D-glutamyl-6-carboxy-L-lysyl-D-alanyl-D-alanine + di-trans,poly-cis-Undecaprenyl phosphate => Undecaprenyl-diphospho-N-acetylmuramoyl-L-alanyl-D-glutamyl-meso-2,6-diaminopimeloyl-D-alanyl-D-alanine. UDP-N-acetylmuramoyl-L-alanyl-D-glutamyl-6-carboxy-L-lysyl-D-alanyl-D-alanine + di-trans,poly-cis-Undecaprenyl phosphate <=> UMP + Undecaprenyl-diphospho-N-acetylmuramoyl-L-alanyl-D-glutamyl-meso-2,6-diaminopimeloyl-D-alanyl-D-alanine (R05630, EC 2.7.8.13). Catalysed by phospho-N-acetylmuramoyl-pentapeptide-transferase: mraY.
- Undecaprenyl-diphospho-N-acetylmuramoyl-L-alanyl-D-glutamyl-meso-2,6-diaminopimeloyl-D-alanyl-D-alanine => Undecaprenyl-diphospho-N-acetylmuramoyl-(N-acetylglucosamine)-L-alanyl-D-glutamyl-meso-2,6-diaminopimeloyl-D-alanyl-D-alanine. Undecaprenyl-diphospho-N-acetylmuramoyl-L-alanyl-D-glutamyl-meso-2,6-diaminopimeloyl-D-alanyl-D-alanine + UDP-N-acetyl-alpha-D-glucosamine <=> Undecaprenyl-diphospho-N-acetylmuramoyl-(N-acetylglucosamine)-L-alanyl-D-glutamyl-meso-2,6-diaminopimeloyl-D-alanyl-D-alanine + UDP (R05032, EC 2.4.1.227). Catalysed by UDP-N-acetylglucosamine--N-acetylmuramyl-(pentapeptide) pyrophosphoryl-undecaprenol N-acetylglucosamine transferase: murG.
- UDP-N-acetyl-3-(1-carboxyvinyl)-D-glucosamine => UDP-N-acetylmuramate. UDP-N-acetylmuramate + NADP+ <=> UDP-N-acetyl-3-(1-carboxyvinyl)-D-glucosamine + NADPH + H+ (R03192, EC 1.3.1.98). Catalysed by UDP-N-acetylmuramate dehydrogenase: murB.
- D-Alanine <=> D-Alanyl-D-alanine. ATP + 2 D-Alanine <=> ADP + Orthophosphate + D-Alanyl-D-alanine (R01150, EC 6.3.2.4). Catalysed by D-alanine-D-alanine ligase: ddlB (HDEF_1781).
- trans,trans-Farnesyl diphosphate => di-trans,poly-cis-Undecaprenyl diphosphate. trans,trans-Farnesyl diphosphate + 8 Isopentenyl diphosphate <=> di-trans,poly-cis-Undecaprenyl diphosphate + 8 Diphosphate (R06447, EC 2.5.1.31). Catalysed by undecaprenyl diphosphate synthase: ispU (HDEF_0595).

[Other genes on the map]
- mrcB (HDEF_0862): bifunctional penicillin-binding protein 1b: glycosyl transferase (N-terminal); transpeptidase (C-terminal) [K05365; EC 2.4.99.28, 3.4.16.4]
- mrdA (HDEF_0672): cell elongation-specific transpeptidase of penicillin-binding protein 2 (peptidoglycan synthetase) [K05515; EC 3.4.16.4]
- ftsI (HDEF_1789): division-specific transpeptidase, penicillin-binding protein 3 [K03587; EC 3.4.16.4]
- dacA (HDEF_0674): D-alanyl-D-alanine carboxypeptidase, penicillin-binding protein 5 [K07258; EC 3.4.16.4]
